EMBL GEMs Saccharothrix syringae NRRL B 16468: Fructose and mannose metabolism
Organism: Saccharothrix syringae NRRL B 16468
3 reactions and 5 genes.
The model file names no subsystems; reactions are grouped by the subsystem or pathway that their identifiers have in BiGG, VMH, KEGG or MetaCyc, so a group may be only a fragment of its pathway.

1. D Fructose 1 phosphate D glyceraldehyde 3 phosphate lyase (FBA2), EC 4.1.2.13
   D-Fructose 1-phosphate ⇌ Dihydroxyacetone phosphate + D-Glyceraldehyde  (cytosol)
   Genes: WP_033435487.1

2. Mannose 1 phosphate guanylyltransferase (MAN1PT), EC 2.7.7.13
   GTP + H+ + D-Mannose 1-phosphate → GDP-D-mannose + Diphosphate  (cytosol)
   Genes: WP_033429107.1 or WP_033430840.1 or WP_033434231.1

3. D sorbitol dehydrogenase  D fructose producing (SBTD_D2), EC 1.1.1.15
   NAD+ + D-Sorbitol → D-Fructose + H+ + NADH  (cytosol)
   Genes: WP_033427910.1